Path2Models BMID000000141917: D-Glutamine and D-glutamate metabolism
Organism: Thermoanaerobacter sp. (strain X514)
6 reactions and 22 genes.
The model assigns no subsystems; reactions are grouped by the KEGG pathway of their KEGG reaction, so a group may be only a fragment of its pathway. Arrows are two-way because the pipeline did not curate directions.

reaction | equation | compartment | EC | gene rule | PMID
MNXR5205_i: UDP-N-acetylmuramoyl-L-alanine:D-glutamate ligase(ADP-forming) | H(+) + ADP + phosphate + UDP-N-acetylmuramoyl-L-alanyl-D-glutamate(4-) ⇌ UDP-N-acetylmuramoyl-L-alaninate(3-) + ATP + D-glutamate | intracellular | 6.3.2.9 | Teth514_2011 or MetaCyc_GHCK_2057_MONOMER | -
MNXR31606_i: glutamate racemase | L-glutamate ⇌ D-glutamate | intracellular | 5.1.1.3 | Teth514_0527 or MetaCyc_GHCK_536_MONOMER | -
MNXR55986_i: UDP-N-acetylmuramate:L-alanine ligase (ADP-forming) | H(+) + UDP-N-acetylmuramoyl-L-alaninate(3-) + ADP + phosphate ⇌ ATP + L-alanine zwitterion + UDP-N-acetyl-alpha-D-muramate | intracellular | 6.3.2.8 | Teth514_0583 or MetaCyc_GHCK_602_MONOMER | -
MNXR32746_i: L-Glutamine amidohydrolase | H2O + L-glutamine zwitterion ⇌ NH4(+) + L-glutamate | intracellular | 1.4.1.13, 1.4.7.1, 3.5.1.2, 3.5.1.38, 4.3.3.6, 6.3.5.4, 6.3.5.5 | Teth514_0554 or Teth514_2178 or MetaCyc_GHCK_470_MONOMER or MetaCyc_GHCK_513_MONOMER or MetaCyc_GHCK_580_MONOMER or MetaCyc_GHCK_670_MONOMER or MetaCyc_GHCK_680_MONOMER or MetaCyc_GHCK_681_MONOMER or MetaCyc_GHCK_1374_MONOMER or MetaCyc_GHCK_2161_MONOMER or MetaCyc_GHCK_2298_MONOMER or MetaCyc_GHCK_577_MONOMER | -
MNXR32818_i: L-glutamate:NAD+ oxidoreductase (deaminating) | H2O + NAD(+) + L-glutamate ⇌ H(+) + NADH(2-) + NH4(+) + 2-oxoglutarate | intracellular | 1.4.1.2, 1.4.1.3, 1.4.1.4 | Teth514_1591 or Teth514_0651 or Teth514_1621 or MetaCyc_GHCK_1637_MONOMER | -
MNXR33333_i: L-Glutamate:NADP+ oxidoreductase (deaminating) | H2O + NADP(+) + L-glutamate ⇌ H(+) + NH4(+) + 2-oxoglutarate + NADPH | intracellular | 1.4.1.13, 1.4.1.2, 1.4.1.3, 1.4.1.4 | Teth514_0651 or Teth514_1591 or Teth514_1621 or MetaCyc_GHCK_1637_MONOMER or MetaCyc_GHCK_580_MONOMER or MetaCyc_GHCK_670_MONOMER or MetaCyc_GHCK_577_MONOMER | -